Organism: Mycolicibacterium vanbaalenii PYR-1. Proteins placed by automatic annotation (unreviewed entries).

Member: apolipoprotein N-acyltransferase (EC 2.3.1.269). Genes: lnt (Mvan_3419, A1TAL5)
  N-terminal S-1,2-diacyl-sn-glyceryl-L-cysteinyl-[lipoprotein] + a glycerophospholipid = N-acyl-S-1,2-diacyl-sn-glyceryl-L-cysteinyl-[lipoprotein] + a 2-acyl-sn-glycero-3-phospholipid + H(+) [RHEA:48228]

Pathway: lipoprotein biosynthesis (N-acyl transfer) (protein modification) in Mycolicibacterium vanbaalenii PYR-1.
